Acetyl-CoA carboxylase complexes in Volvox carteri

Organism: Volvox carteri. PlantSEED functional roles with their genes and reactions; genes were assigned by protein similarity to curated Arabidopsis enzymes.

Acetyl-coenzyme A carboxyl transferase alpha chain (EC 6.4.1.2)
  genes: Vocar20014261m
  ATP + Acetyl-CoA + H2CO3 <=> ADP + Phosphate + H+ + Malonyl-CoA
Acetyl-coenzyme A carboxyl transferase beta chain (EC 6.4.1.2)
  genes: Vocar20013211m
  ATP + Acetyl-CoA + H2CO3 <=> ADP + Phosphate + H+ + Malonyl-CoA
Acetyl-coenzyme A carboxyl transferase domain of homomeric ACCase (EC 6.4.1.2)
  genes: Vocar20011167m
  ATP + Acetyl-CoA + H2CO3 <=> ADP + Phosphate + H+ + Malonyl-CoA
Biotin carboxyl carrier domain of homomeric Acetyl-CoA carboxylase
  genes: Vocar20011167m
  ATP + Acetyl-CoA + H2CO3 <=> ADP + Phosphate + H+ + Malonyl-CoA
Biotin carboxyl carrier protein of acetyl-CoA carboxylase
  genes: Vocar20015305m
  ATP + Acetyl-CoA + H2CO3 <=> ADP + Phosphate + H+ + Malonyl-CoA
Biotin carboxylase domain of homomeric ACCase (EC 6.3.4.14)
  genes: Vocar20011167m
  ATP + Acetyl-CoA + H2CO3 <=> ADP + Phosphate + H+ + Malonyl-CoA
Biotin carboxylase of acetyl-CoA carboxylase (EC 6.3.4.14)
  genes: Vocar20013017m
  ATP + Acetyl-CoA + H2CO3 <=> ADP + Phosphate + H+ + Malonyl-CoA
Biotin--protein ligase (EC 6.3.4.9)(EC 6.3.4.10)(EC 6.3.4.11)(EC 6.3.4.15)
  genes: Vocar20013600m
  ATP + BIOT + BCCP-monomers <=> PPi + AMP + BCCP-biotin-monomers

Class: Fatty acids

MetaCyc pathways covered: biotin-carboxyl carrier protein assembly